Organism: Bacillus subtilis 168
Source: BsubCyc 2.6
This pathway was predicted computationally in this organism.

Reaction steps:
1. chorismate + L-glutamine => 4-amino-4-deoxychorismate + L-glutamate (EC 2.6.1.85)
   enzyme: 4-amino-4-deoxychorismate synthase, encoded by pabB (BSU00740) + pabA (BSU00750)
2. 4-amino-4-deoxychorismate => H+ + 4-aminobenzoate + pyruvate (EC 4.1.3.38)
   enzyme: 4-amino-4-deoxychorismate pyruvate-lyase, encoded by pabC (BSU00760)

Genes (3): pabB, pabA, pabC

Pathway name: 4-aminobenzoate biosynthesis

Identifier: PWY-6543
Synonyms: pABA biosynthesis; plastidial PABA biosynthesis; PABA biosynthesis in plastids; p-aminobenzoate biosynthesis
Pathway class: Folate Biosynthesis
Part of: superpathway of tetrahydrofolate biosynthesis
Linked pathways: 4-aminobenzoate -> tetrahydrofolate biosynthesis; chorismate -> chorismate biosynthesis I
Evidence: computational
